Platinum drug resistance - Phocoena sinus (vaquita)
KEGG pathway psiu01524
Organism: Phocoena sinus (vaquita) (Eukaryotes > Animals > Mammals > Artiodactyla)
Genes are placed on KEGG's reference pathway by orthology. The organism may not use every step.
Class: Human Diseases > Drug resistance: antineoplastic

Platinum-based drugs cisplatin, carboplatin and oxaliplatin are widely used in the therapy of solid malignancies, including testicular, ovarian, head and neck, colorectal, bladder and lung cancers. The mechanism of action of Platinum-based drugs involves covalent binding to purine DNA bases, which primarily leads to cellular apoptosis. Their clinical success is, however, limited due to severe side effects and intrinsic or acquired resistance to the treatment. Platinum resistance could arise from decreased drug influx, increased drug efflux, intracellular detoxification by glutathione, etc., decreased binding (e.g., due to high intracellular pH), increased DNA repair, decreased mismatch repair, defective apoptosis, and altered oncogene expression.

Interactions and regulation (reference wiring, genes placed by orthology):
* Key: -> activation, -| inhibition, => induced expression, =| repressed expression, --- binding, -+- dissociation, ..> indirect effect, -/- lost interaction, ... state change.
* CDKN2A -| MDM2
* MDM2 -| TP53
* TP53 => FAS; BAX; BAK1; PMAIP1; BBC3 (missing interaction)
* FASLG -> FAS
* FAS -> FADD
* FADD -> CASP8
* CASP8 -> CASP3; BID
* CASP8 -> ATM; TP53 (phosphorylation)
* ATM -> TP53 (phosphorylation)
* ERBB2 -> PIK3CD group (PIK3CD, PIK3CB, PIK3CA, PIK3R1, PIK3R2, 116742613 [PIK3R1_2_3])
* ERBB2 -> MAPK1/MAPK3 (indirect effect)
* PIK3CD group -> PDPK1
* PDPK1 -> AKT2/AKT1/AKT3
* AKT2/AKT1/AKT3 -> CDKN1A (phosphorylation)
* AKT2/AKT1/AKT3 -| BAD; CASP9 (phosphorylation)
* AKT2/AKT1/AKT3 -> BIRC3 group (BIRC3, BIRC2, XIAP, BIRC5, 116747138 [BIRC5]) (indirect effect)
* BIRC3 group -| CASP3; CASP9
* CASP9 -> CASP3
* CDKN1A -| CASP3; MAP3K5
* BAD -| BCL2L1; BCL2
* BCL2 -| BAX; BAK1
* BCL2L1 -| BAX; BAK1
* MAPK1/MAPK3 -| BAD (phosphorylation)
* 116749491 [CYC] group (116749491 [CYC], 116752326 [CYC], 116752884 [CYC], 116756700 [CYC], 116759632 [CYC], 116762684 [CYC]) --- APAF1
* the complex of APAF1 + 116749491 [CYC] group -> CASP9
* PMAIP1 -| BCL2L1; BCL2
* BBC3 -| BCL2L1; BCL2

Genes:
* 116738854: glutathione S-transferase theta-3-like [K00799; EC 2.5.1.18]
* 116739320: glutathione S-transferase theta-4 [K00799; EC 2.5.1.18]
* GSTO1 (116741717): glutathione S-transferase omega-1 [K00799; EC 2.5.1.18]
* 116741718: glutathione S-transferase omega-2-like [K00799; EC 2.5.1.18]
* MGST3 (116742587): microsomal glutathione S-transferase 3 [K00799; EC 2.5.1.18]
* MGST2 (116754002): microsomal glutathione S-transferase 2 [K00799; EC 2.5.1.18]
* GSTM3 (116757815): glutathione S-transferase Mu 3 [K00799; EC 2.5.1.18]
* MGST1 (116760750): microsomal glutathione S-transferase 1 [K00799; EC 2.5.1.18]
* GSTA4 (116761811): glutathione S-transferase A4 isoform X1 [K00799; EC 2.5.1.18]
* 116762838: glutathione S-transferase A2 [K00799; EC 2.5.1.18]
* PIK3CD (116751286): phosphatidylinositol 4,5-bisphosphate 3-kinase catalytic subunit delta isoform isoform X1 [K00922; EC 2.7.1.153]
* PIK3CB (116752953): phosphatidylinositol 4,5-bisphosphate 3-kinase catalytic subunit beta isoform isoform X1 [K00922; EC 2.7.1.153]
* PIK3CA (116752990): phosphatidylinositol 4,5-bisphosphate 3-kinase catalytic subunit alpha isoform [K00922; EC 2.7.1.153]
* APAF1 (116760585): apoptotic protease-activating factor 1 isoform X1 [K02084]
* BAD (116758242): bcl2-associated agonist of cell death [K02158]
* BAX (116744670): apoptosis regulator BAX isoform X1 [K02159]
* BCL2 (116738931): apoptosis regulator Bcl-2 isoform X1 [K02161]
* CASP3 (116746660): caspase-3 [K02187; EC 3.4.22.56]
* REV3L (116763221): DNA polymerase zeta catalytic subunit isoform X1 [K02350; EC 2.7.7.7]
* FADD (116757390): FAS-associated death domain protein [K02373]
* 116742613: phosphoinositide-3-kinase regulatory subunit alpha/beta/delta [K02649]
* PIK3R1 (116750604): phosphatidylinositol 3-kinase regulatory subunit alpha isoform X1 [K02649]
* PIK3R2 (116751944): phosphatidylinositol 3-kinase regulatory subunit beta [K02649]
* TOP2A (116745950): DNA topoisomerase 2-alpha [K03164; EC 5.6.2.2]
* TOP2B (116752764): DNA topoisomerase 2-beta isoform X1 [K03164; EC 5.6.2.2]
* POLH (116761972): DNA polymerase eta isoform X1 [K03509; EC 2.7.7.7]
* MAPK1 (116738910): mitogen-activated protein kinase 1 [K04371; EC 2.7.11.24]
* MAPK3 (116740620): mitogen-activated protein kinase 3 isoform X1 [K04371; EC 2.7.11.24]
* FASLG (116739025): tumor necrosis factor ligand superfamily member 6 [K04389]
* FAS (116741753): tumor necrosis factor receptor superfamily member 6 isoform X1 [K04390]
* CASP8 (116757029): caspase-8 isoform X1 [K04398; EC 3.4.22.61]
* CASP9 (116757481): caspase-9 isoform X1 [K04399; EC 3.4.22.62]
* MAP3K5 (116763459): mitogen-activated protein kinase kinase kinase 5 isoform X1 [K04426; EC 2.7.11.25]
* TP53 (116745739): cellular tumor antigen p53 [K04451]
* AKT2 (116743673): RAC-beta serine/threonine-protein kinase [K04456; EC 2.7.11.1]
* AKT1 (116748950): RAC-alpha serine/threonine-protein kinase isoform X1 [K04456; EC 2.7.11.1]
* AKT3 (116759669): RAC-gamma serine/threonine-protein kinase isoform X1 [K04456; EC 2.7.11.1]
* BCL2L1 (116739841): bcl-2-like protein 1 isoform X1 [K04570]
* XIAP (116747379): E3 ubiquitin-protein ligase XIAP isoform X1 [K04725; EC 2.3.2.27]
* BID (116761091): BH3-interacting domain death agonist isoform X1 [K04726]
* ATM (116757857): LOW QUALITY PROTEIN: serine-protein kinase ATM [K04728; EC 2.7.11.1]
* ERBB2 (116745518): receptor tyrosine-protein kinase erbB-2 [K05083; EC 2.7.10.1]
* ABCC2 (116741952): ATP-binding cassette, subfamily C (CFTR/MRP), member 2 [K05666]
* PDPK1 (116739722): 3-phosphoinositide-dependent protein kinase 1 [K06276; EC 2.7.11.1]
* CDKN2A (116756160): cyclin-dependent kinase inhibitor 2A isoform X1 [K06621]
* CDKN1A (116762584): cyclin-dependent kinase inhibitor 1 isoform X1 [K06625]
* MDM2 (116760130): E3 ubiquitin-protein ligase Mdm2 isoform X1 [K06643; EC 2.3.2.27]
* BIRC5 (116745382): baculoviral IAP repeat-containing protein 5 [K08731]
* 116747138: LOW QUALITY PROTEIN: baculoviral IAP repeat-containing protein 5-like [K08731]
* MLH1 (116761817): DNA mismatch repair protein Mlh1 isoform X1 [K08734]
* MSH2 (116764668): DNA mismatch repair protein Msh2 [K08735]
* MSH3 (116752046): DNA mismatch repair protein Msh3 isoform X1 [K08736]
* MSH6 (116764629): DNA mismatch repair protein Msh6 isoform X1 [K08737]
* 116749491: cytochrome c-like [K08738]
* 116752326: cytochrome c [K08738]
* 116752884: cytochrome c-like [K08738]
* 116756700: cytochrome c 2 [K08738]
* 116759632: cytochrome c [K08738]
* 116762684: cytochrome c-like [K08738]
* PMAIP1 (116739138): phorbol-12-myristate-13-acetate-induced protein 1 [K10131]
* BBC3 (116744488): bcl-2-binding component 3 [K10132]
* BRCA1 (116745065): breast cancer type 1 susceptibility protein isoform X1 [K10605; EC 2.3.2.27]
* XPA (116755949): DNA-repair protein complementing XP-A cells [K10847]
* ERCC1 (116743618): DNA excision repair protein ERCC-1 [K10849]
* BAK1 (116762061): bcl-2 homologous antagonist/killer isoform X1 [K14021]
* SLC31A1 (116755136): solute carrier family 31 (copper transporter), member 1 [K14686]
* BIRC3 (116757989): baculoviral IAP repeat-containing protein 3 isoform X1 [K16060]
* BIRC2 (116758079): LOW QUALITY PROTEIN: baculoviral IAP repeat-containing protein 2 [K16060]
* ATP7B (116743082): LOW QUALITY PROTEIN: copper-transporting ATPase 2 [K17686; EC 7.2.2.8]
* ATP7A (116747468): copper-transporting ATPase 1 isoform X1 [K17686; EC 7.2.2.8]
* GSTP1 (116758573): glutathione S-transferase P [K23790; EC 2.5.1.18]
* 116758576: glutathione S-transferase P [K23790; EC 2.5.1.18]

Related pathways:
* Nucleotide excision repair; Mismatch repair; ErbB signaling pathway; Cell cycle; p53 signaling pathway; Apoptosis
